Gemmobacter-aquarius (paromita98/RECONSTRUCTION-OF-GENOME-SCALE-METABOLIC-MODEL): retinol biosynthesis
Organism: Paragemmobacter aquarius
7 reactions.

reaction | equation | compartment | EC | gene rule | PMID
Retinyl-palmitate palmitohydrolase | H2O + Retinol palmitate <=> H+ + Palmitate + Retinol | cytosol | 3.1.1.1 | - | -
cocaine benzoylhydrolase | H2O + Cocaine <=> H+ + Benzoate + Methyl ecgonine | cytosol | 3.1.1.1 | - | -
Lidocaine amidohydrolase | H2O + Lidocaine <=> H+ + 2,6-DMA + N,N-Diethylglycine | cytosol | 3.1.1.1 | - | -
Monoethylglycinexylidide amidohydrolase | H2O + Monoethylglycinexylidide <=> H+ + N-Ethylglycine + 2,6-DMA | cytosol | 3.1.1.1 | - | -
capecitabine hydrolase | H2O + Capecitabine => CO2 + 5'-Deoxy-5-fluorocytidine + 1-Pentanol | cytosol | 3.1.1.1 | - | -
rxn12028 | H2O + Irinotecan <=> H+ + SN-38 + 1,4'-Bipiperidine-1'-carboxylic acid | cytosol | 3.1.1.1 | - | -
rxn12030 | H2O + NPC <=> H+ + SN-38 + 4-Amino-1-piperidinecarboxylic acid | cytosol | 3.1.1.1 | - | -